A KEGG organism pathway
Organism: Antennarius striatus (striated frogfish) (Eukaryotes > Animals > Fishes > other Teleostei)
Genes are placed on KEGG's reference pathway by orthology. The organism may not use every step.

Reaction sequence 1:
(1) L-Tryptophan => L-Formylkynurenine. L-Tryptophan + Oxygen <=> L-Formylkynurenine (R00678, EC 1.13.11.11, 1.13.11.52). Catalysed by tryptophan 2,3-dioxygenase: tdo2a (137602990); indoleamine 2,3-dioxygenase: 137592567, 137592645, 137592729, 137604237.
(2) L-Formylkynurenine => L-Kynurenine. L-Formylkynurenine + H2O <=> Formate + L-Kynurenine (R01959, EC 3.5.1.9). Catalysed by arylformamidase: afmid (137599729).
(3) L-Kynurenine => 3-Hydroxy-L-kynurenine. L-Kynurenine + Oxygen + NADPH + H+ <=> 3-Hydroxy-L-kynurenine + NADP+ + H2O (R01960, EC 1.14.13.9). Catalysed by kynurenine 3-monooxygenase: kmo (137603285).
(4) 3-Hydroxy-L-kynurenine => 3-Hydroxyanthranilate. 3-Hydroxy-L-kynurenine + H2O <=> 3-Hydroxyanthranilate + L-Alanine (R02668, EC 3.7.1.3). Catalysed by kynureninase: kynu (137591561).
(5) 3-Hydroxyanthranilate => 2-Amino-3-carboxymuconate semialdehyde. 3-Hydroxyanthranilate + Oxygen <=> 2-Amino-3-carboxymuconate semialdehyde (R02665, EC 1.13.11.6). Catalysed by 3-hydroxyanthranilate 3,4-dioxygenase: haao (137603681).
(6) 2-Amino-3-carboxymuconate semialdehyde => 2-Aminomuconate semialdehyde. 2-Amino-3-carboxymuconate semialdehyde <=> 2-Aminomuconate semialdehyde + CO2 (R04323, EC 4.1.1.45). Catalysed by aminocarboxymuconate-semialdehyde decarboxylase: acmsd (137605449).
(7) 2-Aminomuconate semialdehyde => 2-Aminomuconate. 2-Aminomuconate semialdehyde + NAD+ + H2O <=> 2-Aminomuconate + H+ + NADH (R03889, EC 1.2.1.32). Catalysed by aminomuconate-semialdehyde dehydrogenase: aldh8a1 (137613052).

Reaction sequence 2:
(1) L-Tryptophan => 5-Hydroxy-L-tryptophan. Tetrahydrobiopterin + L-Tryptophan + Oxygen <=> 5-Hydroxy-L-tryptophan + Dihydrobiopterin + H2O (R01814, EC 1.14.16.4). Catalysed by tryptophan 5-monooxygenase: tph1a (137593660), tph2 (137593733), 137593767, 137594104.
(2) 5-Hydroxy-L-tryptophan => Serotonin. 5-Hydroxy-L-tryptophan <=> Serotonin + CO2 (R02701, EC 4.1.1.28). Catalysed by aromatic-L-amino-acid/L-tryptophan decarboxylase: ddc (137602134).
(3) Serotonin => N-Acetylserotonin. Acetyl-CoA + Serotonin <=> CoA + N-Acetylserotonin (R02911, EC 2.3.1.87). Catalysed by arylalkylamine N-acetyltransferase: aanat1 (137600320), aanat2 (137609732), 137610341.
(4) N-Acetylserotonin => Melatonin. S-Adenosyl-L-methionine + N-Acetylserotonin <=> S-Adenosyl-L-homocysteine + Melatonin (R03130, EC 2.1.1.4). Catalysed by acetylserotonin O-methyltransferase: asmt (137605072), asmt2 (137611098).

Further reactions:
  L-Tryptophan => Tryptamine. L-Tryptophan <=> Tryptamine + CO2 (R00685, EC 4.1.1.105, 4.1.1.28). Catalysed by aromatic-L-amino-acid/L-tryptophan decarboxylase: ddc.
  3-Hydroxyanthranilate => Cinnavalininate. 2 3-Hydroxyanthranilate + 4 Oxygen <=> Cinnavalininate + 2 Superoxide + 2 Hydrogen peroxide + 2 H+ (R02670, EC 1.11.1.6). Catalysed by catalase: cat (137593353).
  Indole-3-acetaldehyde => Indole-3-acetate. Indole-3-acetaldehyde + NAD+ + H2O <=> Indole-3-acetate + NADH + H+ (R02678, EC 1.2.1.3). Catalysed by aldehyde dehydrogenase (NAD+): 137596300, 137596302, 137601559, aldh3a2b (137605976), aldh16a1 (137610343); aldehyde dehydrogenase family 9 member A1: aldh9a1a.1 (137599119), 137611913; aldehyde dehydrogenase family 7 member A1: aldh7a1 (137598752).
  L-Tryptophan => Indolepyruvate. L-Tryptophan + H2O + Oxygen <=> Indolepyruvate + Ammonia + Hydrogen peroxide (R00677, EC 1.4.3.2). Catalysed by L-amino-acid oxidase: il4i1 (137596971).
  L-Formylkynurenine => Formylanthranilate. L-Formylkynurenine + H2O <=> Formylanthranilate + L-Alanine (R03936, EC 3.7.1.3). Catalysed by kynureninase: kynu.
  Formylanthranilate => Anthranilate. Formylanthranilate + H2O <=> Formate + Anthranilate (R00988, EC 3.5.1.9). Catalysed by arylformamidase: afmid.
  L-Kynurenine => Anthranilate. L-Kynurenine + H2O <=> Anthranilate + L-Alanine (R00987, EC 3.7.1.3). Catalysed by kynureninase: kynu.
  L-Kynurenine => 4-(2-Aminophenyl)-2,4-dioxobutanoate. L-Kynurenine + 2-Oxoglutarate <=> 4-(2-Aminophenyl)-2,4-dioxobutanoate + L-Glutamate (R01956, EC 2.6.1.7). Catalysed by kynurenine---oxoglutarate transaminase / cysteine-S-conjugate beta-lyase / glutamine---phenylpyruvate transaminase: 137598466, 137598467, 137598469, 137608067, 137608993, 137608995; kynurenine/2-aminoadipate aminotransferase: aadat (137590527).
  3-Hydroxy-L-kynurenine => 4-(2-Amino-3-hydroxyphenyl)-2,4-dioxobutanoate. 3-Hydroxy-L-kynurenine + 2-Oxoglutarate <=> 4-(2-Amino-3-hydroxyphenyl)-2,4-dioxobutanoate + L-Glutamate (R04171, EC 2.6.1.7). Catalysed by kynurenine---oxoglutarate transaminase / cysteine-S-conjugate beta-lyase / glutamine---phenylpyruvate transaminase: 137598466, 137598467, 137598469, 137608067, 137608993, 137608995; kynurenine/2-aminoadipate aminotransferase: aadat.
  3-Hydroxykynurenamine => 4,8-Dihydroxyquinoline. 3-Hydroxykynurenamine + Oxygen <=> 4,8-Dihydroxyquinoline + Ammonia + Hydrogen peroxide (R04907, EC 1.4.3.4). Catalysed by monoamine oxidase: maoa (137605333), si:ch211-127i16.2 (137608874).
  2-Oxoadipate => Glutaryl-CoA. 2-Oxoadipate + CoA + NAD+ <=> Glutaryl-CoA + CO2 + NADH + H+ (R01933, EC 1.2.1.-). Catalysed by dihydrolipoyl dehydrogenase: dldh (137593645); 2-oxoglutarate dehydrogenase E2 component (dihydrolipoamide succinyltransferase): dlst (137610798), 137613732; 2-oxoadipate dehydrogenase E1 component: dhtkd1 (137593774).
  Glutaryl-CoA => Crotonoyl-CoA. Glutaryl-CoA + Electron-transferring flavoprotein <=> Crotonoyl-CoA + Reduced electron-transferring flavoprotein + CO2 (R02488, EC 1.3.8.6). Catalysed by glutaryl-CoA dehydrogenase: 137599688, 137609635.
  Crotonoyl-CoA => (S)-3-Hydroxybutanoyl-CoA. (S)-3-Hydroxybutanoyl-CoA <=> Crotonoyl-CoA + H2O (R03026, EC 4.2.1.17). Catalysed by enoyl-CoA hydratase: echs1 (137603710); enoyl-CoA hydratase / 3-hydroxyacyl-CoA dehydrogenase / 3,2-trans-enoyl-CoA isomerase: ehhadh (137604799); enoyl-CoA hydratase / long-chain 3-hydroxyacyl-CoA dehydrogenase: hadhab (137610674).
  (S)-3-Hydroxybutanoyl-CoA => Acetoacetyl-CoA. (S)-3-Hydroxybutanoyl-CoA + NAD+ <=> Acetoacetyl-CoA + NADH + H+ (R01975, EC 1.1.1.35). Catalysed by 3-hydroxyacyl-CoA dehydrogenase: hadh (137600116); enoyl-CoA hydratase / 3-hydroxyacyl-CoA dehydrogenase / 3,2-trans-enoyl-CoA isomerase: ehhadh.
  Acetoacetyl-CoA => Acetyl-CoA. 2 Acetyl-CoA <=> CoA + Acetoacetyl-CoA (R00238, EC 2.3.1.9). Catalysed by acetyl-CoA C-acetyltransferase: acat1 (137606167), acat2 (137613593).
  5-Hydroxy-L-tryptophan => 5-Hydroxy-N-formylkynurenine. 5-Hydroxy-L-tryptophan + Oxygen <=> 5-Hydroxy-N-formylkynurenine (R02702, EC 1.13.11.52). Catalysed by indoleamine 2,3-dioxygenase: 137592567, 137592645, 137592729, 137604237.
  5-Hydroxy-N-formylkynurenine => 5-Hydroxykynurenine. 5-Hydroxy-N-formylkynurenine + H2O <=> 5-Hydroxykynurenine + Formate (R04911, EC 3.5.1.9). Catalysed by arylformamidase: afmid.
  5-Hydroxykynurenine => 5-Hydroxykynurenamine. 5-Hydroxykynurenamine + CO2 <=> 5-Hydroxykynurenine (R04909, EC 4.1.1.28). Catalysed by aromatic-L-amino-acid/L-tryptophan decarboxylase: ddc.
  5-Hydroxykynurenamine => 4,6-Dihydroxyquinoline. 5-Hydroxykynurenamine + H2O + Oxygen <=> 4,6-Dihydroxyquinoline + Ammonia + Hydrogen peroxide + H2O (R04908, EC 1.4.3.4). Catalysed by monoamine oxidase: maoa, si:ch211-127i16.2.
  Serotonin => 5-Hydroxyindoleacetaldehyde. Serotonin + H2O + Oxygen <=> 5-Hydroxyindoleacetaldehyde + Ammonia + Hydrogen peroxide (R02908, EC 1.4.3.4). Catalysed by monoamine oxidase: maoa, si:ch211-127i16.2.
  5-Hydroxyindoleacetaldehyde => 5-Hydroxyindoleacetate. 5-Hydroxyindoleacetaldehyde + NAD+ + H2O <=> 5-Hydroxyindoleacetate + H+ + NADH (R04903, EC 1.2.1.3). Catalysed by aldehyde dehydrogenase (NAD+): 137596300, 137596302, 137601559, aldh3a2b, aldh16a1; aldehyde dehydrogenase family 9 member A1: aldh9a1a.1, 137611913; aldehyde dehydrogenase family 7 member A1: aldh7a1.
  5-Hydroxyindoleacetate => 5-Methoxyindoleacetate. S-Adenosyl-L-methionine + 5-Hydroxyindoleacetate <=> S-Adenosyl-L-homocysteine + 5-Methoxyindoleacetate (R04905, EC 2.1.1.4). Catalysed by acetylserotonin O-methyltransferase: asmt, asmt2.
  5-Hydroxyindoleacetaldehyde => 5-Hydroxyindoleacetate. 5-Hydroxyindoleacetaldehyde + Oxygen + H2O <=> 5-Hydroxyindoleacetate + Hydrogen peroxide (R04904, EC 1.2.3.1). Catalysed by aldehyde oxidase: aox6 (137591226).
  Serotonin => Formyl-5-hydroxykynurenamine. Serotonin + Oxygen <=> Formyl-5-hydroxykynurenamine (R02909, EC 1.13.11.52). Catalysed by indoleamine 2,3-dioxygenase: 137592567, 137592645, 137592729, 137604237.
  Melatonin => Formyl-N-acetyl-5-methoxykynurenamine. Melatonin + Oxygen <=> Formyl-N-acetyl-5-methoxykynurenamine (R03628, EC 1.13.11.52). Catalysed by indoleamine 2,3-dioxygenase: 137592567, 137592645, 137592729, 137604237.
  Melatonin => 6-Hydroxymelatonin. Melatonin + [Reduced NADPH---hemoprotein reductase] + Oxygen <=> 6-Hydroxymelatonin + [Oxidized NADPH---hemoprotein reductase] + H2O (R03629, EC 1.14.14.1). Catalysed by cytochrome P450 family 1 subfamily B1: cyp1b1 (137604207).
  Tryptamine => Indole-3-acetaldehyde. Tryptamine + H2O + Oxygen <=> Indole-3-acetaldehyde + Ammonia + Hydrogen peroxide (R02173, EC 1.4.3.22, 1.4.3.4). Catalysed by monoamine oxidase: maoa, si:ch211-127i16.2; diamine oxidase: aoc1 (137587654).

This pathway is Tryptophan metabolism - Antennarius striatus (striated frogfish).
KEGG pathway astr00380
Class: Metabolism > Amino acid metabolism

Modules complete in this genome:
  Melatonin biosynthesis, animals, tryptophan => serotonin => melatonin (M00037)
  Tryptophan metabolism, tryptophan => kynurenine => 2-aminomuconate (M00038)
  NAD biosynthesis, tryptophan => quinolinate => NAD (M00912)
